phaeogem Pylaiella littoralis: NAD salvage pathway II (PNC IV cycle)
Organism: Pylaiella littoralis
3 reactions and 4 genes.

1. ATP:nicotinamide-nucleotide adenylyltransferase (NICONUCADENYLYLTRAN-RXN)
   β-nicotinate D-ribonucleotide + ATP + H+ => nicotinate adenine dinucleotide + diphosphate  (cytosol)
   Genes: (P_littoralis_Contig235_48_1) or (P_littoralis_Contig548_13_1)

2. Deamido-NAD+:L-glutamine amido-ligase (AMP-forming) (NAD-SYNTH-GLN-RXN)
   ATP + nicotinate adenine dinucleotide + L-glutamine + H2O => H+ + L-glutamate + AMP + diphosphate + NAD+  (cytosol)
   Genes: (P_littoralis_Contig603_12_1) or (P_littoralis_Contig1577_2_1)

3. NAD+ synthase (NAD-SYNTH-NH3-RXN)
   ammonium + ATP + nicotinate adenine dinucleotide => H+ + AMP + diphosphate + NAD+  (cytosol)
   Genes: P_littoralis_Contig603_12_1

Genes: P_littoralis_Contig603_12_1, P_littoralis_Contig1577_2_1, P_littoralis_Contig235_48_1, P_littoralis_Contig548_13_1